AMP biosynthesis via de novo pathway in Flavilitoribacter nigricans DSM 23189 = NBRC 102662

Class: Purine metabolism. Proteins placed by automatic annotation (unreviewed entries).

Sub-pathway: AMP from IMP
Step 1 of 2: adenylosuccinate synthase (EC 6.3.4.4). Genes: purA (CRP01_23895, A0A2D0N642), purA (CRP01_19465, A0A2D0N898)
  IMP + L-aspartate + GTP = N(6)-(1,2-dicarboxyethyl)-AMP + GDP + phosphate + 2 H(+) [RHEA:15753]
Step 2 of 2: adenylosuccinate lyase (EC 4.3.2.2). Genes: CRP01_05205 (A0A2D0NGI5)
  (2S)-2-[5-amino-1-(5-phospho-beta-D-ribosyl)imidazole-4-carboxamido]succinate = 5-amino-1-(5-phospho-beta-D-ribosyl)imidazole-4-carboxamide + fumarate [RHEA:23920]
  N(6)-(1,2-dicarboxyethyl)-AMP = fumarate + AMP [RHEA:16853]
